A KEGG organism pathway
Organism: Parvicella tangerina (Prokaryotes > Bacteria > Bacteroidota > Parvicella)
The steps and any description are KEGG's general ones. This genome's genes are matched to them by orthology.
Only part of this genome's gene assignments is listed here.

## Genes
  CRYO30217_01638: hypothetical protein [K00640; EC 2.3.1.30]
  patA_1 (CRYO30217_00268): alginate O-acetyltransferase complex protein AlgI [K19294]

The pathway described above: Exopolysaccharide biosynthesis - Parvicella tangerina
KEGG pathway ptan00543
Class: Metabolism > Glycan biosynthesis and metabolism
